photosynthesis light reactions

Organism: Zea mays
Source: MaizeCyc Gramene table (computationally predicted pathway/genome database)

Steps:
1. hν [cytosol] + 2 plastoquinone + 4 H+ [out] + 2 H2O [in] => 2 plastoquinol + 4 H+ [in] + dioxygen [in] (EC 1.10.3.9; PSII-RXN)
   no enzyme is linked to this step in the database
2. a plastoquinol + 2 oxidized plastocyanin [in] + 2 H+ [out] => a plastoquinone + 4 H+ [in] + 2 reduced plastocyanin [in] (EC 7.1.1.6; PLASTOQUINOL--PLASTOCYANIN-REDUCTASE-RXN)
   enzyme: Chloroplastic quinone-oxidoreductase, encoded by GBWI-75298, GBWI-59634
   enzyme: Ubiquinol--cytochrome-c reductase, encoded by GBWI-72508, GBWI-66856
   enzyme: Plastoquinol-plastocyanin reductase, encoded by GBWI-87560
   enzyme: Plastoquinol--plastocyanin reductase, encoded by GBWI-72222
3. hν [cytosol] + a reduced plastocyanin [in] + an oxidized ferredoxin [iron-sulfur] cluster [out] => an oxidized plastocyanin [in] + a reduced ferredoxin [iron-sulfur] cluster [out] (EC 1.97.1.12; RXN-15479)
   no enzyme is linked to this step in the database
4. NADP+ [out] + H+ [out] + 2 reduced ferredoxin [iron-sulfur] cluster [out] <=> 2 oxidized ferredoxin [iron-sulfur] cluster [out] + NADPH [out] (EC 1.18.1.2; 1.18.1.2-RXN)
   enzyme: Ferredoxin--NADP(+) reductase, encoded by GBWI-57916, GBWI-51789, GBWI-87501, GBWI-56937, GBWI-75138, GBWI-80170, GBWI-87675, GBWI-48442

Genes (14): GBWI-75298, GBWI-72508, GBWI-59634, GBWI-87560, GBWI-66856, GBWI-72222, GBWI-57916, GBWI-51789, GBWI-87501, GBWI-56937, GBWI-75138, GBWI-80170, GBWI-87675, GBWI-48442

Identifier: PWY-101
Pathway class: Electron Transfer Chains; Photosynthesis
Expected taxonomic range: Cyanobacteriota; Dictyochophyceae; Glaucocystophyceae; Chlorarachniophyceae; Raphidophyceae; Eustigmatophyceae; Dinophyceae; Chromerida; Bacillariophyta; Cryptophyta; Haptophyceae; Xanthophyceae; Chlorophyta; Euglenozoa; Rhodophyta; Phaeophyceae; Chrysophyceae; Bacteria; Viridiplantae
Evidence in the reference record: experimental

Summary (from the reference record of this pathway):
Photosynthesis is composed of two processes, the light reactions and the dark reactions. The light reactions take place in the two photosystems - photosystem I and photosystem II, where light energy is harvested and is used to power the transfer of electrons from water, via a series of electron donors and acceptors, to the final acceptor NADP+, which is reduced to NADPH. The NADPH generated by the light reactions is used for sugar synthesis in the dark reactions. The light reactions also generate a proton motive force across the thylakoid membrane, and the proton gradient is used to synthesize ATP. There are two general chemical reactions involved in the light reactions: water oxidation in photosystem II, and NADP reduction in photosystem I. Both of the photosystems are large multiprotein complexes contained within the thylakoid membranes of all types of plants, algae and cyanobacteria, and both photosystems capture the light by means of large antennae systems, consisting of chlorophylls and carotenoids. Photosystem II (PSII) utilizes solar energy for splitting water molecules, and transfers the electrons obtained from the water molecule via an electron transfer chain that ends with a plastoquinone. The excitation of the photosystem II reaction center (RC) via light absorption by chlorophylls in the antenna drives the transfer of a very high potential electron from the cluster of four chlorophylls bound to the D1- and D2-proteins (known as P680) to a pheophytin acceptor, resulting in a P680* radical. The radical transfers the electron to a firmly bound a plastoquinone (PQ) called QA, which transfers it to a second, not firmly bound PQ, called QB. When QB is fully reduced and protonated to PLASTOQUINOL-1 (PQH2) form, it diffuses from the QB-binding site into the lipid matrix of the membrane (for more information see photosystem II). The path between the two photosystems is not direct. The QB plastoquinone first transfers the electrons to a third complex, the plastoquinol--plastocyanin reductase (better known as the cytochrome b6f complex monomer), where the electrons are transferred to the protein plastocyanin. Finally plastocyanin travels to photosystem I, and delivers the electrons to one of its components, P700, which is located on the inside of the thylakoids (the lumen). photosystem I (PS I) catalyzes the light driven electron transfer from plastocyanin to a ferredoxin, which is on the stromal side of the membrane. As in photosystem II, photosystem I performs both light capturing and electron transfer. The light capturing is performed by the large antenna system that consists of 90 antenna chlorophylls and 22 carotenoids. The electron transport chain consists of six chlorophylls, two phylloquinones and three [4Fe-4S] iron-sulfur clusters. The electron transfer chain of PS I starts with P700, a heterodimer of a chlorophyll a and a chlorophyll a' (the C13 epimer of chlorophyll a). As in photosystem II, a high energy electron is removed from P700 after excitation by light, and that electron is transferred through the system. The role of the electron delivered from photosystem II by plastocyanin is to re-reduce P700. From P700 the electron is transferred stepwise to A (a chlorophyll a molecule), A0 (another chlorophyll a molecule), A1 (a phylloquinone molecule) and then through three 4Fe4S clusters, named FX, FA and FB. From the terminal 4Fe4S cluster, FB, the electron is transferred to the 2Fe2S cluster of a ferredoxin, which leaves photosystem I and transfers the electron to the ferredoxin-NADP oxidoreductase (EC 1.18.1.2), where NADP+ is finally reduced to NADPH. Under conditions of iron limitation, a flavodoxin may replace the ferredoxin [PMID 15977059]. Cyanobacterial PS I can exist in both trimeric and monomeric forms. The trimeric form has been shown to be the prominent oligomeric state at low light intensity. The monomeric unit of PSI from Synechococcus elongatus consists of 12 protein subunits, to which 127 cofactors are non-covalently bound. Some components of photosystem I and photosystem II in plants are different from those in photosynthetic microbes.
